A KEGG organism pathway
Organism: Arthrobacter sulfonylureivorans (Prokaryotes > Bacteria > Actinomycetota > Arthrobacter)
Projected from a reference pathway through KEGG orthologs, so not all of it need apply to this organism.

[Reaction sequence 1]
1) 5-Phospho-alpha-D-ribose 1-diphosphate <=> 1-(5-Phospho-D-ribosyl)-ATP. 1-(5-Phospho-D-ribosyl)-ATP + Diphosphate <=> ATP + 5-Phospho-alpha-D-ribose 1-diphosphate (R01071, EC 2.4.2.17). Catalysed by ATP phosphoribosyltransferase: hisG (MNQ99_11360).
2) 1-(5-Phospho-D-ribosyl)-ATP => Phosphoribosyl-AMP. 1-(5-Phospho-D-ribosyl)-ATP + H2O <=> Phosphoribosyl-AMP + Diphosphate (R04035, EC 3.6.1.31). Catalysed by phosphoribosyl-ATP pyrophosphohydrolase: MNQ99_11365.
3) Phosphoribosyl-AMP => 5-(5-Phospho-D-ribosylaminoformimino)-1-(5-phosphoribosyl)-imidazole-4-carboxamide. Phosphoribosyl-AMP + H2O <=> 5-(5-Phospho-D-ribosylaminoformimino)-1-(5-phosphoribosyl)-imidazole-4-carboxamide (R04037, EC 3.5.4.19). Catalysed by phosphoribosyl-AMP cyclohydrolase: hisI (MNQ99_11345).
4) 5-(5-Phospho-D-ribosylaminoformimino)-1-(5-phosphoribosyl)-imidazole-4-carboxamide <=> N-(5'-Phospho-D-1'-ribulosylformimino)-5-amino-1-(5''-phospho-D-ribosyl)-4-imidazolecarboxamide (R04640, EC 5.3.1.16). Catalysed by phosphoribosyl isomerase A: priA (MNQ99_12430).
5) N-(5'-Phospho-D-1'-ribulosylformimino)-5-amino-1-(5''-phospho-D-ribosyl)-4-imidazolecarboxamide => D-erythro-1-(Imidazol-4-yl)glycerol 3-phosphate. N-(5'-Phospho-D-1'-ribulosylformimino)-5-amino-1-(5''-phospho-D-ribosyl)-4-imidazolecarboxamide + L-Glutamine <=> D-erythro-1-(Imidazol-4-yl)glycerol 3-phosphate + 1-(5'-Phosphoribosyl)-5-amino-4-imidazolecarboxamide + L-Glutamate (R04558, EC 4.3.2.10). Catalysed by imidazole glycerol-phosphate synthase subunit HisF: hisF (MNQ99_11355); imidazole glycerol-phosphate synthase subunit HisH: hisH (MNQ99_12440).
6) D-erythro-1-(Imidazol-4-yl)glycerol 3-phosphate => 3-(Imidazol-4-yl)-2-oxopropyl phosphate. D-erythro-1-(Imidazol-4-yl)glycerol 3-phosphate <=> 3-(Imidazol-4-yl)-2-oxopropyl phosphate + H2O (R03457, EC 4.2.1.19). Catalysed by imidazoleglycerol-phosphate dehydratase: hisB (MNQ99_12445).
7) 3-(Imidazol-4-yl)-2-oxopropyl phosphate <=> L-Histidinol phosphate. L-Histidinol phosphate + 2-Oxoglutarate <=> 3-(Imidazol-4-yl)-2-oxopropyl phosphate + L-Glutamate (R03243, EC 2.6.1.9). Catalysed by histidinol-phosphate aminotransferase: MNQ99_01905, MNQ99_12450.
8) L-Histidinol phosphate => L-Histidinol. L-Histidinol phosphate + H2O <=> L-Histidinol + Orthophosphate (R03013, EC 3.1.3.15). Catalysed by histidinol-phosphatase: hisN (MNQ99_07435).
9) L-Histidinol => L-Histidinal. L-Histidinol + NAD+ <=> L-Histidinal + NADH + H+ (R03012, EC 1.1.1.23). Catalysed by histidinol dehydrogenase: hisD (MNQ99_11925).
10) L-Histidinal => L-Histidine. L-Histidinal + H2O + NAD+ <=> L-Histidine + NADH + H+ (R01163, EC 1.1.1.23). Catalysed by histidinol dehydrogenase: hisD.

[Reaction sequence 2 (genes listed for only part of it)]
1) L-Histidine => Urocanate. L-Histidine <=> Urocanate + Ammonia (R01168, EC 4.3.1.3). Catalysed by histidine ammonia-lyase: hutH (MNQ99_13120).
2) Urocanate => 4-Imidazolone-5-propanoate. 4-Imidazolone-5-propanoate <=> Urocanate + H2O (R02914, EC 4.2.1.49). Catalysed by urocanate hydratase: MNQ99_13105.
3) 4-Imidazolone-5-propanoate => N-Formimino-L-glutamate. 4-Imidazolone-5-propanoate + H2O <=> N-Formimino-L-glutamate (R02288, EC 3.5.2.7). Catalysed by imidazolonepropionase: hutI (MNQ99_13090).
4) N-Formimino-L-glutamate => N-Formyl-L-glutamate. Reaction R02286. No gene is listed for this step.
5) N-Formyl-L-glutamate => L-Glutamate. Reaction R00525. No gene is listed for this step.

[Further reactions]
* Imidazole-4-acetaldehyde => Imidazole-4-acetate. Imidazole-4-acetaldehyde + NAD+ + H2O <=> Imidazole-4-acetate + NADH + H+ (R04065, EC 1.2.1.3). Catalysed by aldehyde dehydrogenase (NAD+): MNQ99_06115, MNQ99_16480.

This pathway is Histidine metabolism - Arthrobacter sulfonylureivorans.
KEGG pathway asuf00340
Class: Metabolism > Amino acid metabolism

[Modules complete in this genome]
* Histidine biosynthesis, PRPP => histidine (M00026)
